Isopentenyl diphosphate biosynthesis via DXP pathway in Thiothrix eikelboomii

Class: Isoprenoid biosynthesis. Proteins placed by automatic annotation (unreviewed entries).

Sub-pathway: isopentenyl diphosphate from 1-deoxy-D-xylulose 5-phosphate
Step 1 of 6: 1-deoxy-D-xylulose-5-phosphate reductoisomerase (EC 1.1.1.267). Genes: dxr (SAMN02745130_02211, A0A1T4WX56)
  2-C-methyl-D-erythritol 4-phosphate + NADP(+) = 1-deoxy-D-xylulose 5-phosphate + NADPH + H(+) [RHEA:13717]
Step 2 of 6: 2-C-methyl-D-erythritol 4-phosphate cytidylyltransferase (EC 2.7.7.60). Genes: ispD (SAMN02745130_03351, A0A1T4XRV9)
  2-C-methyl-D-erythritol 4-phosphate + CTP + H(+) = 4-CDP-2-C-methyl-D-erythritol + diphosphate [RHEA:13429]
Step 3 of 6: 4-(cytidine 5'-diphospho)-2-C-methyl-D-erythritol kinase (EC 2.7.1.148). Genes: ispE (SAMN02745130_03388, A0A1T4XTP4)
  4-CDP-2-C-methyl-D-erythritol + ATP = 4-CDP-2-C-methyl-D-erythritol 2-phosphate + ADP + H(+) [RHEA:18437]
Step 4 of 6: 2-C-methyl-D-erythritol 2,4-cyclodiphosphate synthase (EC 4.6.1.12). Genes: ispF (SAMN02745130_03352, A0A1T4XRY9)
  4-CDP-2-C-methyl-D-erythritol 2-phosphate = 2-C-methyl-D-erythritol 2,4-cyclic diphosphate + CMP [RHEA:23864]
Step 5 of 6: (E)-4-hydroxy-3-methylbut-2-enyl-diphosphate synthase (flavodoxin) (EC 1.17.7.3). Genes: ispG (SAMN02745130_00658, A0A1T4VYP0)
  (2E)-4-hydroxy-3-methylbut-2-enyl diphosphate + oxidized [flavodoxin] + H2O + 2 H(+) = 2-C-methyl-D-erythritol 2,4-cyclic diphosphate + reduced [flavodoxin] [RHEA:43604]
Step 6 of 6: 4-hydroxy-3-methylbut-2-enyl diphosphate reductase (EC 1.17.7.4). Genes: ispH (SAMN02745130_01568, A0A1T4WFF9)
  isopentenyl diphosphate + 2 oxidized [2Fe-2S]-[ferredoxin] + H2O = (2E)-4-hydroxy-3-methylbut-2-enyl diphosphate + 2 reduced [2Fe-2S]-[ferredoxin] + 2 H(+) [RHEA:24488]
  dimethylallyl diphosphate + 2 oxidized [2Fe-2S]-[ferredoxin] + H2O = (2E)-4-hydroxy-3-methylbut-2-enyl diphosphate + 2 reduced [2Fe-2S]-[ferredoxin] + 2 H(+) [RHEA:24825]
